# Amino acid metabolism > biosynthesis > pyruvate family > pyruvate-derived amino acids > dihydroxy-acid dehydratase

Organism: Asparagus officinalis
Source: MapMan bin assignment (PLAZA 5.0)

Genes assigned to this bin (1):
- evm.TU.AsparagusV1_07.2110.V1.1

Identifier: 4.1.3.2.3
Parent bin: Amino acid metabolism > biosynthesis > pyruvate family > pyruvate-derived amino acids
